Organism: Sinorhizobium alkalisoli. Proteins placed by automatic annotation (unreviewed entries).

Sub-pathway: 7,8-diaminononanoate from 8-amino-7-oxononanoate (SAM route)
Step 1 of 1: adenosylmethionine--8-amino-7-oxononanoate transaminase (EC 2.6.1.62). Genes: bioA (A8M32_20030, A0A1E3V918)
  (8S)-8-amino-7-oxononanoate + S-adenosyl-L-methionine = S-adenosyl-4-methylsulfanyl-2-oxobutanoate + (7R,8S)-7,8-diammoniononanoate [RHEA:16861]

Sub-pathway: biotin from 7,8-diaminononanoate
Step 1 of 2: dethiobiotin synthase (EC 6.3.3.3). Genes: bioD (A8M32_20025, A0A1E3V7Q8)
  (7R,8S)-7,8-diammoniononanoate + CO2 + ATP = (4R,5S)-dethiobiotin + ADP + phosphate + 3 H(+) [RHEA:15805]
  (7R,8S)-8-amino-7-(carboxyamino)nonanoate + ATP = (4R,5S)-dethiobiotin + ADP + phosphate + H(+) [RHEA:63684]
Step 2 of 2: biotin synthase (EC 2.8.1.6). Genes: bioB (A8M32_20015, A0A1E3V7S4)
  (4R,5S)-dethiobiotin + (sulfur carrier)-SH + 2 reduced [2Fe-2S]-[ferredoxin] + 2 S-adenosyl-L-methionine = (sulfur carrier)-H + biotin + 2 5'-deoxyadenosine + 2 L-methionine + 2 oxidized [2Fe-2S]-[ferredoxin] [RHEA:22060]

Not placed at a step:
Member. Genes: bioZ (A8M32_20035, A0A1E3V7J0)
  glutaryl-CoA + malonyl-[ACP] + H(+) = 3-oxo-6-carboxyhexanoyl-[ACP] + CO2 + CoA [RHEA:67904]
  malonyl-[ACP] + an acyl-CoA + H(+) = a 3-oxoacyl-[ACP] + CO2 + CoA [RHEA:44448]

Pathway: biotin biosynthesis (cofactor biosynthesis) in Sinorhizobium alkalisoli.
